Lysine biosynthesis in Prochlorococcus marinus str NATL2A
Subsystem of EMBL GEMs Prochlorococcus marinus str NATL2A, a genome-scale metabolic model of Prochlorococcus marinus str NATL2A. It holds 3 reactions.
The model file names no subsystems; reactions are grouped by the subsystem or pathway that their identifiers have in BiGG, VMH, KEGG or MetaCyc, so a group may be only a fragment of its pathway.

- Acetyl-CoA + H2O + 2,3,4,5-Tetrahydrodipicolinate → CoA + N-Acetyl-L-2-amino-6-oxopimelate in the cytosol. L-2,3,4,5-tetrahydrodipicolinate N2-acetyltransferase (EC 2.3.1.89), no gene assigned.
- L-Glutamate + N-Acetyl-L-2-amino-6-oxopimelate ⇌ 2-Oxoglutarate + N6-Acetyl-LL-2,6-diaminoheptanedioate in the cytosol. E N-acetyl-L,L-diaminopimelate aminotransferase (EC 2.6.1.-), no gene assigned.
- H2O + N6-Acetyl-LL-2,6-diaminoheptanedioate ⇌ LL-2,6-Diaminoheptanedioate + Acetate in the cytosol. N-acetyl-L,L-diaminopimelate deacetylase (EC 3.5.1.47), no gene assigned.